Regulon: Bv5_104600_ssrc targets
Species: Beta vulgaris
Database: PlantRegMap
Method: promoter scan with the factor's binding motif, no further support

Genes with the motif in their promoter (724):
Bv1_001040_xizw Bv1_001250_azqs Bv1_002380_oaoi Bv1_005590_mwzd Bv1_006870_awct Bv1_007120_tmra Bv1_008120_hsxz Bv1_008130_jjjx Bv1_008341z32 Bv1_008680_rczr Bv1_008750_fdgh Bv1_009570_snro Bv1_009610_srpg Bv1_009710_ogsf Bv1_010330_akxd Bv1_010970_psaw Bv1_011490_enaf Bv1_011620_nxoz Bv1_011630_mwgz Bv1_011860_qkpi Bv1_012310_qonh Bv1_012580_uype Bv1_013360_dgkt Bv1_013531z167 Bv1_013560_wwyy
Bv1_013571z169 Bv1_014351z210 Bv1_014481z217 Bv1_014720_ctzw Bv1_015460_gwcp Bv1_016410_ypmy Bv1_018120_cdad Bv1_018480_fjgi Bv1_018820_pnay Bv1_018950_skch Bv1_020230_ssoy Bv1_020770_cicr Bv1_021000_jxjf Bv1_021160_iidu Bv1_021890_cfdu Bv1_022990_qesx Bv1_023210_chuj Bv1_023290_auas Bv2_024730_yefo Bv2_025821z331 Bv2_027320_huue Bv2_028520_soro Bv2_029670_gtkk Bv2_030370_nmyr Bv2_030930_jgfu
Bv2_031950_nskc Bv2_031960_oaoz Bv2_033380_nnpz Bv2_034540_uwcq Bv2_035040_dhea Bv2_035260_jcuq Bv2_035760_peaj Bv2_036390_yaop Bv2_036530_usau Bv2_036970_oquz Bv2_037290_ysmy Bv2_037850_xryf Bv2_038490_oqkz Bv2_039490_xiud Bv2_039701z530 Bv2_041390_fjuq Bv2_042850_ghkr Bv2_042950_qcqd Bv2_044550_piot Bv2_044750_qzjg Bv2_044930_mcyf Bv2_047540_rcux Bv2_047670_nidt Bv2_047701z671 Bv2_047790_oiiu
Bv3_048270_cjgk Bv3_049190_uggt Bv3_051420_ggdn Bv3_052760_dzzf Bv3_052960_posi Bv3_053510_gqje Bv3_053560_yhdc Bv3_054171z692 Bv3_054490_sypi Bv3_054840_mfcs Bv3_055310_uqip Bv3_056661z719 Bv3_056910_oacn Bv3_057020_mahi Bv3_057430_ysqe Bv3_058570_mnne Bv3_058670_qxqk Bv3_061570_mqjt Bv3_061710_eiwy Bv3_062950_ydeo Bv3_064330_gria Bv3_065730_tkwc Bv3_065740_zuhu Bv3_066021z814 Bv3_066470_ctjq
Bv3_067150_nzaq Bv3_068201z853 Bv3_068290_fqpc Bv3_068860_jjru Bv3_069221z881 Bv3_070350_theh Bv3_070561z929 Bv4_071350_nciw Bv4_071670_rpwd Bv4_072900_znpu Bv4_073621z945 Bv4_076180_uhwr Bv4_076751z952 Bv4_077120_grco Bv4_077731z959 Bv4_079680_srac Bv4_080100_rmky Bv4_080760_ypen Bv4_083870_ajdh Bv4_084260_sfdz Bv4_084320_rqfi Bv4_084750_jiks Bv4_084771z1041 Bv4_084900_trri Bv4_085960_kxrm
Bv4_085980_ujsz Bv4_086151z1073 Bv4_086200_kxhp Bv4_086550_hiqq Bv4_086760_aukk Bv4_086770_qkik Bv4_086881z1098 Bv4_087320_qyoc Bv4_087601z1120 Bv4_088670_fasm Bv4_089110_ypgz Bv4_089130_owrs Bv4_089610_pcnd Bv4_090200_eaqg Bv4_090650_fwuh Bv4_090930_qjwh Bv4_091030_hhuj Bv4_092920_cmup Bv4_093210_pakc Bv4_093421z1175 Bv4_093600_hgzp Bv4_094080_jnme Bv4_094581z1221 Bv4_095970_gqwc Bv4_096710_fuah
Bv4_097521z1306 Bv5_098290_oqkf Bv5_098950_yfjs Bv5_099450_kjqk Bv5_100480_xcnx Bv5_100560_ajpa Bv5_100590_uqng Bv5_101010_ourf Bv5_105330_xnyx Bv5_105671z1364 Bv5_107540_kkpf Bv5_107550_mfas Bv5_108550_ihxm Bv5_108660_zayc Bv5_109291z1440 Bv5_109760_ehni Bv5_109830_ssrr Bv5_110191z1476 Bv5_110440_cyri Bv5_110700_hewd Bv5_111250_rrji Bv5_112530_odzt Bv5_112541z1574 Bv5_112581z1577 Bv5_112720_fuem
Bv5_112910_uknz Bv5_113610_cktf Bv5_113810_fdmf Bv5_114811z1627 Bv5_115500_tegh Bv5_116100_sjxf Bv5_116240_rrxx Bv5_116670_fktp Bv5_116880_kyki Bv5_117370_zcej Bv5_117530_sxmu Bv5_118310_wyqi Bv5_119570_yood Bv5_120040_incc Bv5_121320_jhtu Bv5_122670_ojhr Bv5_123010_fnfe Bv5_123240_uoje Bv5_123890_gazh Bv5_124031z1691 Bv5_124040_uoqy Bv5_124170_uuki Bv5_124380_uxsy Bv5_124840_icpz Bv5_124901z1722
Bv5_125251z1735 Bv5_125500_rrrd Bv5_126241z1765 Bv5_127070_crpg Bv6_127190_stch Bv6_127800_chpr Bv6_128620_usqp Bv6_128810_fjft Bv6_129500_cgog Bv6_129680_eree Bv6_131090_oimn Bv6_131530_fued Bv6_133360_usrk Bv6_133710_eszy Bv6_134080_qgyi Bv6_134100_jktd Bv6_134650_gtgk Bv6_134770_pkma Bv6_135510_gpuw Bv6_135570_gnnf Bv6_136070_jajm Bv6_136320_cinr Bv6_137110_iisk Bv6_137300_hkfc Bv6_137840_fria
Bv6_139380_kpta Bv6_140190_sqnm Bv6_140240_xzza Bv6_141131z1915 Bv6_142830_wgsa Bv6_143210_wiht Bv6_143230_kszc Bv6_143361z2009 Bv6_143460_onff Bv6_144050_yjud Bv6_144540_zaet Bv6_144550_ktyn Bv6_144850_qwmm Bv6_145121z2086 Bv6_145211z2088 Bv6_146130_ojqr Bv6_146150_pdhs Bv6_146910_twpd Bv6_146931z2141 Bv6_147570_jodo Bv6_147620_pjsq Bv6_147990_acmd Bv6_148451z2175 Bv6_149400_ksqh Bv6_151710_ujnj
Bv6_153170_mqhd Bv6_153310_kzwo Bv6_153680_xpep Bv6_155640_srmf Bv6_155730_qdpm Bv6_156370_arkt Bv7_157390_zcjw Bv7_158640_xdgs Bv7_159350_joiu Bv7_160780_pxfd Bv7_161410_zzeq Bv7_161470_pdkn Bv7_161900_mjuo Bv7_164460_njej Bv7_165160_acoj Bv7_165251z2462 Bv7_165891z2486 Bv7_166090_ukmq Bv7_166220_cfri Bv7_166290_surq Bv7_166580_udec Bv7_166700_eojz Bv7_167120_xrfi Bv7_168261z2569 Bv7_169000_zddp
Bv7_170020_cket Bv7_170700_tmwk Bv7_171930_dtjm Bv7_172620_qeoa Bv7_173820_jrwk Bv7_173860_cmin Bv7_173890_zrch Bv7_175400_djgy Bv7_175900_tgyy Bv7_176101z2606 Bv7_176730_nrmd Bv7_177381z2629 Bv7_177680_ufjh Bv7_177790_pnzw Bv7_178850_ydce Bv7_179000_xsrk Bv7_180740_skhs Bv8_181380_jgyq Bv8_181390_yuyd Bv8_182040_csfp Bv8_183301z2709 Bv8_184720_kdoj Bv8_184830_ufws Bv8_184920_tnoi Bv8_185190_wyik
Bv8_185781z2734 Bv8_186701z2747 Bv8_187590_wmgy Bv8_187950_ztpi Bv8_187971z2808 Bv8_188320_rief Bv8_189160_jhqh Bv8_189451z2873 Bv8_189660_pqak Bv8_189691z2881 Bv8_189751z2885 Bv8_190640_gwru Bv8_191390_hcgd Bv8_192640_zmkx Bv8_192781z2923 Bv8_192930_jdmz Bv8_193490_muhf Bv8_193630_xpiw Bv8_195400_mhad Bv8_196420_nanq Bv8_196540_tgwd Bv8_198610_rfoi Bv8_199230_socg Bv8_199271z2945 Bv8_199290_gmra
Bv8_200270_rdid Bv8_201040_cifq Bv8_201111z2980 Bv8_201130_imok Bv9_202650_kjhs Bv9_202700_huxy Bv9_202920_taet Bv9_204691z3029 Bv9_205051z3045 Bv9_206060_tsna Bv9_206120_hpnd Bv9_206270_fnhk Bv9_206670_feis Bv9_207341z3102 Bv9_207690_djmi Bv9_207920_sseh Bv9_208321z3154 Bv9_208850_yrcj Bv9_209070_afxg Bv9_209200_sify Bv9_209330_wtoq Bv9_209951z3213 Bv9_210050_fsrr Bv9_210670_faih Bv9_210680_rscm
Bv9_210950_iapk Bv9_211240_xpth Bv9_212110_ezma Bv9_212421z3279 Bv9_213760_tmsz Bv9_213780_dswk Bv9_214190_coof Bv9_215270_ujim Bv9_216170_jsqf Bv9_216281z3315 Bv9_216510_zaxc Bv9_217940_kxya Bv9_220370_fzmk Bv9_220800_jiun Bv9_220870_zffs Bv9_222120_knuk Bv9_223290_ufog Bv9_223550_phou Bv9_223790_wrxz Bv9_224320_jxnd Bv9_224601z3341 Bv_000140_euky Bv_000480_isnf Bv_001620_iamr Bv_001621z45
Bv_002471z80 Bv_002501z84 Bv_002620_tqpy Bv_002630_aukh Bv_002640_hfsz Bv_003800_jpdz Bv_003880_zunm Bv_004280_axqp Bv_004350_hhxi Bv_004390_nfwt Bv_005850_mrzk Bv_005860_ojsx Bv_006470_zxwi Bv_008230_hsqu Bv_008400_ipip Bv_009081z276 Bv_009351z284 Bv_009380_kdpp Bv_009741z295 Bv_010010_jzyu Bv_010811z338 Bv_010921z342 Bv_011080_rgnn Bv_011340_rwnz Bv_011870_oogj
Bv_011880_csza Bv_012200_zicy Bv_012210_cgrc Bv_012370_kzws Bv_012431z383 Bv_012730_snaz Bv_013010_rjyp Bv_013221z413 Bv_013571z427 Bv_014120_yigo Bv_014140_kpne Bv_015191z508 Bv_015760_irkm Bv_016120_zfud Bv_016201z566 Bv_016621z632 Bv_016671z644 Bv_016831z664 Bv_017250_ifes Bv_017681z829 Bv_017780_umfc Bv_017841z858 Bv_017900_ahta Bv_017910_neyf Bv_017991z871
Bv_018781z1000 Bv_018791z1004 Bv_019031z1057 Bv_019341z1136 Bv_019731z1260 Bv_019811z1284 Bv_020171z1317 Bv_020601z1388 Bv_020691z1403 Bv_021471z1522 Bv_021650_cjzr Bv_021651z1569 Bv_021701z1580 Bv_021751z1586 Bv_021781z1588 Bv_021841z1599 Bv_022251z1700 Bv_022310_gpha Bv_022701z1782 Bv_022951z1829 Bv_023081z1854 Bv_023221z1886 Bv_023381z1929 Bv_023441z1944 Bv_023451z1948
Bv_023491z1966 Bv_023601z1979 Bv_023681z1994 Bv_023951z2038 Bv_024451z2107 Bv_024571z2134 Bv_024571z2136 Bv_024741z2172 Bv_024831z2197 Bv_025320_gsgc Bv_025321z2295 Bv_025450_fhzk Bv_025471z2328 Bv_025791z2391 Bv_025791z2395 Bv_025821z2398 Bv_025890_puyt Bv_026491z2553 Bv_026611z2583 Bv_026711z2606 Bv_026721z2611 Bv_026821z2630 Bv_026871z2641 Bv_027001z2661 Bv_027001z2662
Bv_027321z2741 Bv_027331z2743 Bv_027360_igth Bv_027381z2758 Bv_027850_uxfz Bv_028030_hsuo Bv_028101z2899 Bv_028241z2957 Bv_028410_wzrf Bv_028421z2986 Bv_028681z3038 Bv_028701z3043 Bv_028911z3117 Bv_028990_xpue Bv_029001z3141 Bv_029041z3148 Bv_029080_ozxt Bv_029121z3156 Bv_029171z3163 Bv_029240_xcmk Bv_029501z3287 Bv_029550_xxea Bv_029650_nnog Bv_029661z3314 Bv_029661z3321
Bv_029671z3323 Bv_029701z3332 Bv_029821z3359 Bv_029850_jtem Bv_030111z3417 Bv_030331z3498 Bv_030331z3504 Bv_030350_rxun Bv_030361z3519 Bv_030371z3523 Bv_030381z3533 Bv_030440_qjqd Bv_030491z3549 Bv_030571z3563 Bv_030571z3566 Bv_030851z3640 Bv_030861z3648 Bv_030861z3649 Bv_030880_hhcg Bv_031051z3704 Bv_031091z3719 Bv_031101z3725 Bv_031301z3777 Bv_031330_muoo Bv_031421z3799
Bv_031461z3805 Bv_031531z3824 Bv_031541z3825 Bv_031661z3855 Bv_031711z3879 Bv_031970_omua Bv_032011z3952 Bv_032221z4017 Bv_032251z4025 Bv_032271z4036 Bv_032321z4050 Bv_032321z4051 Bv_032361z4056 Bv_032490_epoq Bv_032561z4119 Bv_032641z4157 Bv_032691z4185 Bv_032821z4229 Bv_032941z4279 Bv_032951z4288 Bv_033151z4329 Bv_033151z4341 Bv_033161z4346 Bv_033221z4386 Bv_033221z4388
Bv_033231z4389 Bv_033251z4398 Bv_033451z4457 Bv_033651z4515 Bv_033811z4569 Bv_033881z4596 Bv_033911z4603 Bv_034001z4623 Bv_034091z4660 Bv_034201z4696 Bv_034211z4705 Bv_034231z4714 Bv_034231z4717 Bv_034281z4743 Bv_034351z4756 Bv_034371z4762 Bv_034561z4822 Bv_034781z4875 Bv_034901z4920 Bv_035041z4980 Bv_035041z4995 Bv_035120_hqea Bv_035241z5047 Bv_035281z5064 Bv_035311z5082
Bv_035351z5097 Bv_035591z5161 Bv_035591z5162 Bv_035691z5203 Bv_035821z5278 Bv_035821z5288 Bv_035870_xddi Bv_036151z5413 Bv_036201z5425 Bv_036231z5445 Bv_036231z5449 Bv_036341z5508 Bv_036390_owiz Bv_036411z5528 Bv_036570_rsjp Bv_036591z5590 Bv_036691z5634 Bv_036741z5650 Bv_036791z5671 Bv_036801z5677 Bv_036901z5719 Bv_037301z5889 Bv_037311z5890 Bv_037321z5898 Bv_037401z5939
Bv_037401z5952 Bv_037411z5959 Bv_037451z5974 Bv_037701z6072 Bv_037741z6092 Bv_037841z6134 Bv_037881z6151 Bv_037941z6192 Bv_037981z6195 Bv_037991z6217 Bv_038101z6264 Bv_038131z6279 Bv_038171z6292 Bv_038251z6343 Bv_038411z6420 Bv_038441z6445 Bv_038511z6472 Bv_038550_cpud Bv_038561z6495 Bv_038861z6615 Bv_038990_uanm Bv_039051z6695 Bv_039111z6721 Bv_039111z6726 Bv_039261z6789
Bv_039381z6835 Bv_039381z6838 Bv_039391z6858 Bv_039430_yooa Bv_039511z6897 Bv_039511z6898 Bv_039571z6917 Bv_039611z6953 Bv_039621z6959 Bv_039640_dtuh Bv_039651z6979 Bv_039811z7063 Bv_039971z7144 Bv_040021z7180 Bv_040111z7204 Bv_040161z7243 Bv_040211z7271 Bv_040281z7324 Bv_040391z7372 Bv_040400_rdcu Bv_040461z7393 Bv_040531z7458 Bv_040581z7485 Bv_040591z7488 Bv_040591z7489
Bv_040591z7490 Bv_040681z7526 Bv_040681z7531 Bv_040711z7540 Bv_040731z7547 Bv_040781z7586 Bv_040791z7588 Bv_040811z7610 Bv_040811z7615 Bv_040901z7647 Bv_040931z7654 Bv_040971z7660 Bv_041061z7732 Bv_041071z7739 Bv_041081z7741 Bv_041111z7774 Bv_041161z7809 Bv_041271z7836 Bv_041351z7874 Bv_041381z7896 Bv_041401z7916 Bv_041401z7919 Bv_041441z7935 Bv_041491z7956 Bv_041501z7964
Bv_041501z7975 Bv_041521z7992 Bv_041531z8002 Bv_041541z8008 Bv_041661z8076 Bv_041661z8079 Bv_041710_pmrg Bv_041800_inuw Bv_041821z8154 Bv_041821z8168 Bv_041841z8184 Bv_041901z8238 Bv_041940_dhkr Bv_041991z8293 Bv_042011z8341 Bv_042061z8362 Bv_042111z8424 Bv_042121z8430 Bv_042191z8502 Bv_042221z8528 Bv_042221z8531 Bv_042271z8561 Bv_042271z8564 Bv_042271z8566 Bv_042281z8572
Bv_042411z8644 Bv_042420_rasc Bv_042431z8668 Bv_042471z8692 Bv_042471z8694 Bv_042471z8705 Bv_042511z8737 Bv_042511z8745 Bv_042511z8747 Bv_042560_umid Bv_042571z8799 Bv_042620_mksg Bv_042631z8849 Bv_042701z8907 Bv_042791z8985 Bv_042851z9017 Bv_042881z9059 Bv_042941z9126 Bv_042951z9139 Bv_042981z9165 Bv_043041z9215 Bv_043041z9224 Bv_043041z9228 Bv_043051z9246
